Purine biosynthesis in Candidatus Lokiarchaeum ossiferum

Genome GCA_025839675.1 (Asgardarchaeota); 14 of 20 orthologous groups present.

- PurF, Glutamine phosphoribosylpyrophosphate amidotransferase (COG0034; EC 2.4.2.14): NEF87_001091 (UYP44806.1, 466 aa), NEF87_004562 (UYP48277.1, 495 aa)
  5-phospho-beta-D-ribosylamine + L-glutamate + diphosphate = 5-phospho-alpha-D-ribose 1-diphosphate + L-glutamine + H2O
- PurD, Phosphoribosylamine-glycine ligase (COG0151; EC 6.3.4.13): NEF87_004638 (UYP48353.1, 440 aa)
  5-phospho-beta-D-ribosylamine + glycine + ATP = N(1)-(5-phospho-beta-D-ribosyl)glycinamide + ADP + phosphate + H(+)
- PurL1, Phosphoribosylformylglycinamidine (FGAM) synthase, synthetase domain (COG0046; EC 6.3.5.3): NEF87_004564 (UYP48279.1, 984 aa)
  N(2)-formyl-N(1)-(5-phospho-beta-D-ribosyl)glycinamide + L-glutamine + ATP + H2O = 2-formamido-N(1)-(5-O-phospho-beta-D-ribosyl)acetamidine + L-glutamate + ADP + phosphate + H(+)
- PurL2, Phosphoribosylformylglycinamidine (FGAM) synthase, glutamine amidotransferase domain (COG0047; EC 6.3.5.3): NEF87_004563 (UYP48278.1, 255 aa)
  N(2)-formyl-N(1)-(5-phospho-beta-D-ribosyl)glycinamide + L-glutamine + ATP + H2O = 2-formamido-N(1)-(5-O-phospho-beta-D-ribosyl)acetamidine + L-glutamate + ADP + phosphate + H(+)
- PurM, Phosphoribosylaminoimidazole (AIR) synthetase (COG0150; EC 6.3.3.1): NEF87_003997 (UYP47712.1, 395 aa)
  2-formamido-N(1)-(5-O-phospho-beta-D-ribosyl)acetamidine + ATP = 5-amino-1-(5-phospho-beta-D-ribosyl)imidazole + ADP + phosphate + H(+)
- PurE, Phosphoribosylcarboxyaminoimidazole (NCAIR) mutase (COG0041; EC 5.4.99.18): NEF87_003643 (UYP47358.1, 127 aa)
  5-carboxyamino-1-(5-phospho-D-ribosyl)imidazole + H(+) = 5-amino-1-(5-phospho-D-ribosyl)imidazole-4-carboxylate
- PurC, Phosphoribosylaminoimidazole-succinocarboxamide (SAICAR) synthase (COG0152; EC 6.3.2.6): NEF87_004567 (UYP48282.1, 318 aa)
  5-amino-1-(5-phospho-D-ribosyl)imidazole-4-carboxylate + L-aspartate + ATP = (2S)-2-[5-amino-1-(5-phospho-beta-D-ribosyl)imidazole-4-carboxamido]succinate + ADP + phosphate + 2 H(+)
- PurB, Adenylosuccinate lyase (COG0015; EC 4.3.2.2): NEF87_003996 (UYP47711.1, 459 aa)
  (1) N(6)-(1,2-dicarboxyethyl)-AMP = fumarate + AMP. (2) (2S)-2-[5-amino-1-(5-phospho-beta-D-ribosyl)imidazole-4-carboxamido]succinate = 5-amino-1-(5-phospho-beta-D-ribosyl)imidazole-4-carboxamide + fumarate
- PurH, Phosphoribosylaminoimidazolecarboxamide formyltransferase (AICAR transformylase) (COG0138; EC 2.1.2.3): NEF87_001437 (UYP45152.1, 545 aa)
  (6R)-10-formyltetrahydrofolate + 5-amino-1-(5-phospho-beta-D-ribosyl)imidazole-4-carboxamide = 5-formamido-1-(5-phospho-D-ribosyl)imidazole-4-carboxamide + (6S)-5,6,7,8-tetrahydrofolate
- PurO, Archaeal IMP cyclohydrolase (COG3363; EC 3.5.4.10): NEF87_002854 (UYP46569.1, 247 aa)
  IMP + H2O = 5-formamido-1-(5-phospho-D-ribosyl)imidazole-4-carboxamide
- PurA, Adenylosuccinate synthase (COG0104; EC 6.3.4.4): NEF87_000614 (UYP44329.1, 439 aa)
  IMP + L-aspartate + GTP = N(6)-(1,2-dicarboxyethyl)-AMP + GDP + phosphate + 2 H(+)
- GuaB, IMP dehydrogenase/GMP reductase (COG0516; EC 1.1.1.205): NEF87_001438 (UYP45153.1, 509 aa)
  IMP + NAD(+) + H2O = XMP + NADH + H(+)
- GuaA1, GMP synthase, glutamine amidotransferase domain (COG0518; EC 6.3.5.2): NEF87_003944 (UYP47659.1, 520 aa), NEF87_004005 (UYP47720.1, 211 aa)
  XMP + L-glutamine + ATP + H2O = GMP + L-glutamate + AMP + diphosphate + 2 H(+)
- GuaA2, GMP synthase, PP-ATPase domain/subunit (COG0519; EC 6.3.5.2): NEF87_003944 (UYP47659.1, 520 aa)
  XMP + L-glutamine + ATP + H2O = GMP + L-glutamate + AMP + diphosphate + 2 H(+)
Not found in this genome: PurN (COG0299), PurT (COG0027), PurU (COG0788), PurS (COG1828), PurK (COG0026), PurP (COG1759)
